RNA biosynthesis > transcriptional regulation > transcriptional repression > LEUNIG-SEUSS repressor complex > component LUG/LUH
Anthoceros agrestis, MapMan bin assignment (PLAZA 5.0)

Identifier: 15.5.51.6.1
Parent bin: RNA biosynthesis > transcriptional regulation > transcriptional repression > LEUNIG-SEUSS repressor complex

Genes assigned to this bin (2):
- AagrBONN_evm.TU.Sc2ySwM_362.1950
- AagrBONN_evm.TU.Sc2ySwM_362.1951
